Phosphatidylethanolamine biosynthesis in Torulaspora globosa

Class: Phospholipid metabolism. Proteins placed by automatic annotation (unreviewed entries).

Sub-pathway: phosphatidylethanolamine from CDP-diacylglycerol
Step 1 of 2: CDP-diacylglycerol--serine O-phosphatidyltransferase (EC 2.7.8.8). Genes: HG536_0D05430 (A0A7G3ZHN6), HG537_0D00870 (A0A7H9HTP8)
  a CDP-1,2-diacyl-sn-glycerol + L-serine = a 1,2-diacyl-sn-glycero-3-phospho-L-serine + CMP + H(+) [RHEA:16913]
Step 2 of 2: phosphatidylserine decarboxylase (EC 4.1.1.65). Genes: PSD2 (HG536_0E04650, A0A7G3ZJ68), PSD1 (HG536_0G04330, A0A7G3ZM35), PSD2 (HG537_0E04700, A0A7H9HX93), PSD1 (HG537_0H04050, A0A7H9I1G0)
  a 1,2-diacyl-sn-glycero-3-phospho-L-serine + H(+) = a 1,2-diacyl-sn-glycero-3-phosphoethanolamine + CO2 [RHEA:20828]

Not placed at a step:
Other members. Genes: HG536_0C03870 (A0A7G3ZFD2), HG537_0D04760 (A0A7H9HTR5)
